A KEGG organism pathway
Organism: Roseburia intestinalis XB6B4 (Prokaryotes > Bacteria > Clostridia > Roseburia)
Genes are placed on KEGG's reference pathway by orthology. The organism may not use every step.

## Genes
  RO1_22110: Beta-galactosidase/beta-glucuronidase [K01195; EC 3.2.1.31]
  RO1_12820: Alpha-L-fucosidase [K01206; EC 3.2.1.51]
  RO1_41420: N-acetyl-beta-hexosaminidase [K12373; EC 3.2.1.52]
  RO1_36470: Beta-galactosidase/beta-glucuronidase [K01192; EC 3.2.1.25]

This pathway is Lysosome - Roseburia intestinalis XB6B4.
KEGG pathway rix04142
Class: Cellular Processes > Transport and catabolism
